N(7)-methylguanine-tRNA biosynthesis in Aneurinibacillus migulanus

Class: tRNA modification. Proteins placed by automatic annotation (unreviewed entries).

Member: tRNA (guanine(46)-N(7))-methyltransferase (EC 2.1.1.33). Genes: trmB (AF333_01030, A0A0M0HB57)
  guanosine(46) in tRNA + S-adenosyl-L-methionine = N(7)-methylguanosine(46) in tRNA + S-adenosyl-L-homocysteine [RHEA:42708]
